PPP1CC: predicted functional interactions
Reactome functional interaction network. Organism: Homo sapiens.

- PPP1CC has a predicted functional interaction (classifier score) with AKT1 (0.92), ANLN (0.90), AURKA (0.91), BCL2L1 (0.91), CCND1 (0.91), CCND3 (0.91), CDK2 (0.93), CDK4 (0.93), CLTC (0.88), CSNK1A1 (0.88), CUL3 (0.89), DDX5 (0.90), EIF2S1 (0.90), FOXA1 (0.89), GSK3A (0.94), GYS1 (0.92), HDAC1 (0.95), HDAC2 (0.95), HSPA2 (0.92), HSPA8 (0.90), KHDRBS1 (0.93), KIF14 (0.92), KIF23 (0.90), MYBBP1A (0.93), NCOR1 (0.88), NEK2 (0.90), NONO (0.89), NUMA1 (0.88), PPEF1 (0.90), PPP1R12A (0.95), PPP1R2 (0.97), PPP1R2B (0.97), PPP1R2P1 (0.92), PPP1R3B (0.95), PPP1R3C (0.95), PPP1R3D (0.89), PPP1R3F (0.89), PPP2CA (0.91), PPP3CB (0.93), PPP5C (0.92), PPP6C (0.89), PRC1 (0.89), PRPF40A (0.94), PSPC1 (0.88), RACK1 (0.89), RAE1 (0.89), RHOA (0.92), RIF1 (0.89), RPL13 (0.88), RPS3 (0.93), RUVBL1 (0.88), SMARCB1 (0.88), TOP1 (0.88), TP53 (0.91), TUBB (0.88).